Pathway: Carbapenem biosynthesis - Sphingomonas panacisoli
KEGG pathway spai00332
Organism: Sphingomonas panacisoli (Prokaryotes > Bacteria > Alphaproteobacteria > Sphingomonas)
The steps and any description are KEGG's general ones. This genome's genes are matched to them by orthology.
Only part of this genome's gene assignments is listed here.
Class: Metabolism > Biosynthesis of other secondary metabolites

Carbapenems are broad-spectrum beta-lactam antibiotics, which are often considered as the antibiotics of last resort. A naturally occurring carbapenem, thienamycin, was first discovered in Streptomyces cattleya. This diagram shows how a simple carbapenem, carbapenem-3-carboxylate, is synthesized from malonyl-CoA and pyrroline-5-carboxylate. For structurally complex carbapenems, such as thienamycin, olivanic acid, epi-thienamycin and carbapenems of the OA-6129 group, uncertainty remains about the mechanism and timing for the inversion of the C-5 carbapenam bridgehead, the desaturation of the C-2/C-3 bond and the attachment of the C-2 and C-6 side chains.

Reactions:
L-Glutamate => L-Glutamyl 5-phosphate. ATP + L-Glutamate <=> ADP + L-Glutamyl 5-phosphate (R00239, EC 2.7.2.11). Catalysed by glutamate 5-kinase: FPZ24_10990.
L-Glutamyl 5-phosphate => L-Glutamate 5-semialdehyde. L-Glutamate 5-semialdehyde + Orthophosphate + NADP+ <=> L-Glutamyl 5-phosphate + NADPH + H+ (R03313, EC 1.2.1.41). Catalysed by glutamate-5-semialdehyde dehydrogenase: FPZ24_16040.
